A KEGG organism pathway
Organism: Cucumis sativus (cucumber) (Eukaryotes > Plants > Eudicots > Cucumber family)
Derived from the reference map by orthology, which does not show that the pathway is active here.

Genes:
- 116401828: U1 spliceosomal RNA [K14276]
- 116401829: U1 spliceosomal RNA [K14276]
- 116401830: U1 spliceosomal RNA [K14276]
- 116401831: U1 spliceosomal RNA [K14276]
- 116401832: U1 spliceosomal RNA [K14276]
- 116401833: U1 spliceosomal RNA [K14276]
- 116401859: U1 spliceosomal RNA [K14276]
- 116401870: U1 spliceosomal RNA [K14276]
- 116402282: U1 spliceosomal RNA [K14276]
- 116402283: U1 spliceosomal RNA [K14276]
- 116402987: U1 spliceosomal RNA [K14276]
- 116404177: U1 spliceosomal RNA [K14276]
- 116404179: U1 spliceosomal RNA [K14276]
- 116404180: U1 spliceosomal RNA [K14276]
- 116404181: U1 spliceosomal RNA [K14276]
- 116405330: U1 spliceosomal RNA [K14276]
- 116401834: U2 spliceosomal RNA [K14277]
- 116401835: U2 spliceosomal RNA [K14277]
- 116402994: U2 spliceosomal RNA [K14277]
- 116402995: U2 spliceosomal RNA [K14277]
- 116402996: U2 spliceosomal RNA [K14277]
- 116402998: U2 spliceosomal RNA [K14277]
- 116402999: U2 spliceosomal RNA [K14277]
- 116403000: U2 spliceosomal RNA [K14277]
- 116403001: U2 spliceosomal RNA [K14277]
- 116403572: U2 spliceosomal RNA [K14277]
- 116403592: U2 spliceosomal RNA [K14277]
- 116404846: U2 spliceosomal RNA [K14277]
- 116405320: U2 spliceosomal RNA [K14277]
- 116405341: U2 spliceosomal RNA [K14277]
- 116405345: U2 spliceosomal RNA [K14277]
- 116405346: U2 spliceosomal RNA [K14277]
- 116402285: U4 spliceosomal RNA [K14278]
- 116403003: U4 spliceosomal RNA [K14278]
- 116403573: U4 spliceosomal RNA [K14278]
- 116404815: U4 spliceosomal RNA [K14278]
- 116404816: U4 spliceosomal RNA [K14278]
- 116405321: U4 spliceosomal RNA [K14278]
- 116401836: U5 spliceosomal RNA [K14279]
- 116401837: U5 spliceosomal RNA [K14279]
- 116403004: U5 spliceosomal RNA [K14279]
- 116403574: U5 spliceosomal RNA [K14279]
- 116404183: U5 spliceosomal RNA [K14279]
- 116404184: U5 spliceosomal RNA [K14279]
- 116404185: U5 spliceosomal RNA [K14279]
- 116404186: U5 spliceosomal RNA [K14279]
- 116404187: U5 spliceosomal RNA [K14279]
- 116404188: U5 spliceosomal RNA [K14279]
- 116404190: U5 spliceosomal RNA [K14279]
- 116404819: U5 spliceosomal RNA [K14279]
- 116405322: U5 spliceosomal RNA [K14279]
- 116401838: U6 spliceosomal RNA [K14280]
- 116401839: U6 spliceosomal RNA [K14280]
- 116401840: U6 spliceosomal RNA [K14280]
- 116401843: U6 spliceosomal RNA [K14280]
- 116401844: U6 spliceosomal RNA [K14280]
- 116401845: U6 spliceosomal RNA [K14280]
- 116402291: U6 spliceosomal RNA [K14280]
- 116402292: U6 spliceosomal RNA [K14280]
- 116402293: U6 spliceosomal RNA [K14280]
- 116403005: U6 spliceosomal RNA [K14280]
- 116403006: U6 spliceosomal RNA [K14280]
- 116403008: U6 spliceosomal RNA [K14280]
- 116403009: U6 spliceosomal RNA [K14280]
- 116403010: U6 spliceosomal RNA [K14280]
- 116403011: U6 spliceosomal RNA [K14280]
- 116403575: U6 spliceosomal RNA [K14280]
- 116403576: U6 spliceosomal RNA [K14280]
- 116403577: U6 spliceosomal RNA [K14280]
- 116403578: U6 spliceosomal RNA [K14280]
- 116403580: U6 spliceosomal RNA [K14280]
- 116404191: U6 spliceosomal RNA [K14280]
- 116404192: U6 spliceosomal RNA [K14280]
- 116404193: U6 spliceosomal RNA [K14280]
- 116404194: U6 spliceosomal RNA [K14280]
- 116404820: U6 spliceosomal RNA [K14280]
- 116404821: U6 spliceosomal RNA [K14280]
- 116404823: U6 spliceosomal RNA [K14280]
- 116404824: U6 spliceosomal RNA [K14280]
- 116404826: U6 spliceosomal RNA [K14280]
- 116404829: U6 spliceosomal RNA [K14280]
- 116404830: U6 spliceosomal RNA [K14280]
- 116404831: U6 spliceosomal RNA [K14280]
- 116405324: U6 spliceosomal RNA [K14280]
- 116405326: U6 spliceosomal RNA [K14280]
- 101205455: splicing factor-like protein 1 [K13095]
- 101218693: branchpoint-bridging protein isoform X1 [K13095]
- 101208560: splicing factor U2af small subunit B [K12836]
- 101208972: splicing factor U2af small subunit B [K12836]
- 101221685: splicing factor U2af small subunit B [K12836]
- 101207226: splicing factor U2af large subunit A isoform X7 [K12837]
- 101213128: uncharacterized protein LOC101213128 isoform X1 [K12837]
- 101222147: DEAD-box ATP-dependent RNA helicase 42 [K12811; EC 5.6.2.7]
- 101217346: DEAD-box ATP-dependent RNA helicase 56 [K12812; EC 5.6.2.7]
- 101204308: DEAD-box ATP-dependent RNA helicase 21 [K12858; EC 5.6.2.7]
- 101222342: DExH-box ATP-dependent RNA helicase DExH12 [K12854; EC 5.6.2.6]
- 101210594: 110 kDa U5 small nuclear ribonucleoprotein component CLO [K12852]
- 101206270: pre-mRNA-splicing factor ATP-dependent RNA helicase DEAH1 [K12813; EC 5.6.2.6]
- 101211914: protein MOS2 [K13101]
- 101203748: pre-mRNA-splicing factor CWC25 homolog [K28450]
- 101203671: splicing factor YJU2 [K28527]
- 116406236: LOW QUALITY PROTEIN: splicing factor YJU2-like [K28527]
- 101204563: pre-mRNA-splicing factor ATP-dependent RNA helicase DEAH7 [K12815; EC 5.6.2.6]
- 101214854: pre-mRNA-processing factor 17 isoform X2 [K12816]
- 101204146: pre-mRNA-splicing factor 18 [K12817]
- 101212528: pre-mRNA-splicing factor SLU7 [K12819]
- 101213744: pre-mRNA-splicing factor SLU7 [K12819]
- 101205561: ATP-dependent RNA helicase DEAH12, chloroplastic isoform X1 [K12818; EC 5.6.2.6]
- 101205678: probable pre-mRNA-splicing factor ATP-dependent RNA helicase DEAH4 isoform X1 [K12818; EC 5.6.2.6]
- 101214201: pre-mRNA-splicing factor ATP-dependent RNA helicase DEAH10 [K12818; EC 5.6.2.6]
- 101216792: probable pre-mRNA-splicing factor ATP-dependent RNA helicase DEAH5 [K12818; EC 5.6.2.6]
- 101218276: probable pre-mRNA-splicing factor ATP-dependent RNA helicase DEAH2 [K12820; EC 5.6.2.6]
- 101207463: small nuclear ribonucleoprotein-associated protein B' [K11086]
- 101216112: small nuclear ribonucleoprotein SmD1b [K11087]
- 101206064: small nuclear ribonucleoprotein Sm D2 [K11096]
- 101222727: small nuclear ribonucleoprotein SmD3a [K11088]
- 101214173: small nuclear ribonucleoprotein E [K11097]
- 101221293: small nuclear ribonucleoprotein E [K11097]
- 101204969: probable small nuclear ribonucleoprotein F isoform X1 [K11098]
- 101214972: probable small nuclear ribonucleoprotein G [K11099]
- 101218309: U1 small nuclear ribonucleoprotein 70 kDa [K11093]
- 101205303: U1 small nuclear ribonucleoprotein A [K11091]
- 101221793: U1 small nuclear ribonucleoprotein C [K11095]
- 101203479: pre-mRNA-processing protein 40A [K12821]
- 101220076: pre-mRNA-processing protein 40A isoform X1 [K12821]
- 101214372: RNA-binding protein 25 isoform X2 [K12822]
- 101203955: DEAD-box ATP-dependent RNA helicase 20 isoform X1 [K12823; EC 5.6.2.7]
- 101206160: DEAD-box ATP-dependent RNA helicase 20 [K12823; EC 5.6.2.7]
- 101206347: DEAD-box ATP-dependent RNA helicase 46 [K12823; EC 5.6.2.7]
- 101215674: DEAD-box ATP-dependent RNA helicase 46 [K12823; EC 5.6.2.7]
- 116401623: DEAD-box ATP-dependent RNA helicase 46-like [K12823; EC 5.6.2.7]
- 101216726: pre-mRNA-processing protein 40C [K12824]
- 101204016: transcription initiation factor TFIID subunit 15b [K13098]
- 101203800: U2 small nuclear ribonucleoprotein A' [K11092]
- 101207648: U2 small nuclear ribonucleoprotein B'' 2 [K11094]
- 101214788: probable splicing factor 3A subunit 1 [K12825]
- 101202831: splicing factor 3A subunit 2 [K12826]
- 101205916: splicing factor SF3a60 homolog [K12827]
- 101213260: splicing factor 3B subunit 1 [K12828]
- 101205774: splicing factor 3B subunit 2 [K12829]
- 101203903: spliceosome-associated protein 130 A [K12830]
- 101216466: LOW QUALITY PROTEIN: splicing factor 3B subunit 3 [K12830]
- 116401607: splicing factor 3B subunit 3-like isoform X1 [K12830]
- 101211027: splicing factor 3B subunit 4 [K12831]
- 101222164: RNA-binding protein 7 isoform X2 [K12831]
- 101208121: uncharacterized protein At4g14342 [K12832]
- 101210815: uncharacterized protein At4g14342 [K12832]
- 101205187: splicing factor 3B subunit 6-like protein [K12833]
- 101208805: PHD finger-like domain-containing protein 5B isoform X2 [K12834]
- 101219042: DEAD-box ATP-dependent RNA helicase 24 [K12835; EC 5.6.2.7]
- 101206291: survival of motor neuron-related-splicing factor 30 [K12839]
- 101222923: DNA-damage-repair/toleration protein DRT111, chloroplastic [K12840]
- 101209274: protein RRC1 [K12842]
- 101205556: sm-like protein LSM2 [K12621]
- 101203558: LOW QUALITY PROTEIN: sm-like protein LSM3B [K12622]
- 116405819: LOW QUALITY PROTEIN: sm-like protein LSM3B [K12622]
- 101203991: probable U6 snRNA-associated Sm-like protein LSm4 [K12623]
- 101215744: sm-like protein LSM4 [K12623]
- 101208670: sm-like protein LSM5 [K12624]
- 101220195: sm-like protein LSM36B [K12625]
- 116404123: sm-like protein LSM36B [K12625]
- 101206321: sm-like protein LSM7 [K12626]
- 101208379: sm-like protein LSM8 [K12627]
- 101219411: protein RDM16 isoform X1 [K12843]
- 101207521: U4/U6 small nuclear ribonucleoprotein PRP4-like protein [K12662]
- 101220045: peptidyl-prolyl cis-trans isomerase CYP22 [K09567; EC 5.2.1.8]
- 101210892: U4/U6 small nuclear ribonucleoprotein Prp31 homolog isoform X1 [K12844]
- 101222939: NHP2-like protein 1 [K12845]
- 101211412: protein STABILIZED1 [K12855]
- 101205878: pre-mRNA-processing-splicing factor 8A [K12856]
- 101216854: U5 small nuclear ribonucleoprotein 40 kDa protein [K12857]
- 101205509: thioredoxin-like protein YLS8 isoform X1 [K12859]
- 101207116: thioredoxin-like protein YLS8 [K12859]
- 101220695: U4/U6.U5 small nuclear ribonucleoprotein 27 kDa protein [K12846]
- 101218920: U4/U6.U5 tri-snRNP-associated protein 2 [K12847]
- 101207335: SART-1 family protein DOT2 [K11984]
- 101206387: zinc finger matrin-type protein 2 [K12848]
- 101208242: pre-mRNA-splicing factor 38 [K12849]
- 101215555: pre-mRNA splicing factor SR-like 1 isoform X1 [K12850]
- 101204424: pre-mRNA-processing factor 19 [K10599; EC 2.3.2.27]
- 101205030: LOW QUALITY PROTEIN: cell division cycle 5-like protein [K12860]
- 101206265: cell division cycle 5-like protein isoform X1 [K12860]
- 101218284: pre-mRNA-splicing factor SPF27 homolog [K12861]
- 101221493: protein pleiotropic regulatory locus 1 [K12862]
- 101218170: protein CWC15 homolog [K12863]
- 101211337: beta-catenin-like protein 1 isoform X1 [K12864]
- 101210094: stromal 70 kDa heat shock-related protein, chloroplastic [K03283]
- 101210925: heat shock cognate 70 kDa protein 2-like [K03283]
- 101211905: heat shock cognate 70 kDa protein [K03283]
- 101212307: stromal 70 kDa heat shock-related protein, chloroplastic [K03283]
- 101215564: heat shock 70 kDa protein [K03283]
- 101215599: heat shock cognate 70 kDa protein 2 [K03283]
- 101203374: uncharacterized protein LOC101203374 [K12865]
- 101203346: SNW/SKI-interacting protein [K06063]
- 101211333: SNW/SKI-interacting protein [K06063]
- 101209661: pre-mRNA-splicing factor SYF1 [K12867]
- 101220459: pre-mRNA-splicing factor syf2 [K12868]
- 101219553: crooked neck-like protein 1 [K12869]
- 101216056: pre-mRNA-splicing factor ISY1 homolog [K12870]
- 101222111: peptidyl-prolyl cis-trans isomerase CYP18-2 [K12733; EC 5.2.1.8]
- 101208137: coiled-coil domain-containing protein 12 [K12871]
- 101217519: zinc finger CCCH domain-containing protein 40 [K12872]
- 101203469: protein BUD31 homolog 1 [K12873]
- 101209779: protein BUD31 homolog 2 [K12873]
- 101221699: RNA helicase aquarius [K12874]
- 101222994: BUD13 homolog [K13106]
- 101217383: zinc finger CCCH domain-containing protein 25 [K13107]
- 101212513: FHA domain-containing protein DDL [K13108]
- 101213308: apoptotic chromatin condensation inducer in the nucleus [K12875]
- 116406242: uncharacterized protein LOC116406242 [K12875]
- 101222664: eukaryotic initiation factor 4A-3 [K13025; EC 5.6.2.7]
- 101216717: RNA-binding protein Y14 [K12876]
- 101218026: protein mago nashi homolog [K12877]
- 101216402: THO complex subunit 1 [K12878]
- 101221461: THO complex subunit 2 isoform X1 [K12879]
- 101219355: THO complex subunit 3 [K12880]
- 101217986: THO complex subunit 4A [K12881]
- 101221953: THO complex subunit 4A isoform X1 [K12881]
- 101222898: THO complex subunit 4D [K12881]
- 101203145: THO complex subunit 5B [K13174]
- 101203156: THO complex subunit 6 [K13175]
- 101218722: THO complex subunit 7A [K13176]
- 101216950: nuclear cap-binding protein subunit 1 [K12882]
- 101207473: nuclear cap-binding protein subunit 2 [K12883]
- 101203064: UBP1-associated protein 2C [K12741]
- 101203302: glycine-rich RNA-binding protein 3, mitochondrial [K12741]
- 101207569: UBP1-associated protein 2C [K12741]
- 101211535: UBP1-associated protein 2A [K12741]
- 101213550: LOW QUALITY PROTEIN: UBP1-associated protein 2B [K12741]
- 101216682: heterogeneous nuclear ribonucleoprotein 1 [K12741]
- 101218446: glycine-rich RNA-binding protein blt801 [K12741]
- 101208928: serine/arginine-rich-splicing factor SR34 isoform X1 [K12890]
- 101210036: serine/arginine-rich splicing factor SR34A [K12890]
- 101223011: serine/arginine-rich splicing factor SR30 isoform X1 [K12890]
- 101216322: serine/arginine-rich splicing factor SC35 isoform X2 [K12891]
- 101219227: serine/arginine-rich splicing factor SC35 [K12891]
- 101206658: serine/arginine-rich splicing factor RS31 isoform X1 [K12893]
- 101221876: serine/arginine-rich splicing factor RS40 isoform X1 [K12893]
- 101222113: serine/arginine-rich splicing factor RS40 isoform X1 [K12893]
- 101213165: serine/arginine-rich splicing factor RSZ21 [K12896]
- 101217802: serine/arginine-rich splicing factor RSZ22 [K12896]
- 101220124: serine/arginine-rich splicing factor RS2Z32 isoform X2 [K12896]
- 101217009: serine/arginine-rich splicing factor SR45a [K12897]
- 101216537: serine/arginine-rich SC35-like splicing factor SCL28 [K12900]
- 101216712: serine/arginine-rich SC35-like splicing factor SCL33 isoform X1 [K12900]
- 101221788: LOW QUALITY PROTEIN: serine/arginine-rich SC35-like splicing factor SCL30 [K12900]
- 101222791: serine/arginine-rich SC35-like splicing factor SCL30A isoform X1 [K12900]
- 116402956: serine/arginine-rich SC35-like splicing factor SCL33 isoform X1 [K12900]

Name of this pathway: Spliceosome - Cucumis sativus (cucumber)
KEGG pathway csv03040
Class: Genetic Information Processing > Transcription
